# Purine metabolism - Caulobacter sp. K31
KEGG pathway cak00230
Organism: Caulobacter sp. K31 (Prokaryotes > Bacteria > Alphaproteobacteria > Caulobacter)
The steps and any description are KEGG's general ones. This genome's genes are matched to them by orthology.
Class: Metabolism > Nucleotide metabolism

## De novo purine biosynthesis, PRPP + glutamine => IMP (module M00048, complete in this genome)
1. 5-Phospho-alpha-D-ribose 1-diphosphate + L-Glutamine => 5-Phosphoribosylamine. 5-Phosphoribosylamine + Diphosphate + L-Glutamate <=> L-Glutamine + 5-Phospho-alpha-D-ribose 1-diphosphate + H2O (R01072, EC 2.4.2.14). Catalysed by amidophosphoribosyltransferase: Caul_2502.
2. 5-Phosphoribosylamine => 5'-Phosphoribosylglycinamide. ATP + 5-Phosphoribosylamine + Glycine <=> ADP + Orthophosphate + 5'-Phosphoribosylglycinamide (R04144, EC 6.3.4.13). Catalysed by phosphoribosylamine---glycine ligase: Caul_4544.
3. 5'-Phosphoribosylglycinamide => 5'-Phosphoribosyl-N-formylglycinamide. 10-Formyltetrahydrofolate + 5'-Phosphoribosylglycinamide <=> Tetrahydrofolate + 5'-Phosphoribosyl-N-formylglycinamide (R04325, EC 2.1.2.2). Catalysed by phosphoribosylglycinamide formyltransferase 1: Caul_2544.
4. 5'-Phosphoribosyl-N-formylglycinamide => 2-(Formamido)-N1-(5'-phosphoribosyl)acetamidine. ATP + 5'-Phosphoribosyl-N-formylglycinamide + L-Glutamine + H2O <=> ADP + Orthophosphate + 2-(Formamido)-N1-(5'-phosphoribosyl)acetamidine + L-Glutamate (R04463, EC 6.3.5.3). Catalysed by phosphoribosylformylglycinamidine synthase subunit PurS: Caul_3444; phosphoribosylformylglycinamidine synthase subunit PurQ / glutaminase: Caul_3449; phosphoribosylformylglycinamidine synthase subunit PurL: Caul_3455.
5. 2-(Formamido)-N1-(5'-phosphoribosyl)acetamidine => Aminoimidazole ribotide. ATP + 2-(Formamido)-N1-(5'-phosphoribosyl)acetamidine <=> ADP + Orthophosphate + Aminoimidazole ribotide (R04208, EC 6.3.3.1). Catalysed by phosphoribosylformylglycinamidine cyclo-ligase: Caul_2545.
6. Aminoimidazole ribotide => 5-Carboxyamino-1-(5-phospho-D-ribosyl)imidazole. ATP + Aminoimidazole ribotide + HCO3- <=> ADP + Orthophosphate + 5-Carboxyamino-1-(5-phospho-D-ribosyl)imidazole (R07404, EC 6.3.4.18). Catalysed by 5-(carboxyamino)imidazole ribonucleotide synthase: Caul_0903.
7. 5-Carboxyamino-1-(5-phospho-D-ribosyl)imidazole <=> 1-(5-Phospho-D-ribosyl)-5-amino-4-imidazolecarboxylate (R07405, EC 5.4.99.18). Catalysed by 5-(carboxyamino)imidazole ribonucleotide mutase: Caul_0904.
8. 1-(5-Phospho-D-ribosyl)-5-amino-4-imidazolecarboxylate <=> 1-(5'-Phosphoribosyl)-5-amino-4-(N-succinocarboxamide)-imidazole. ATP + 1-(5-Phospho-D-ribosyl)-5-amino-4-imidazolecarboxylate + L-Aspartate <=> ADP + Orthophosphate + 1-(5'-Phosphoribosyl)-5-amino-4-(N-succinocarboxamide)-imidazole (R04591, EC 6.3.2.6). Catalysed by phosphoribosylaminoimidazole-succinocarboxamide synthase: Caul_3443.
9. 1-(5'-Phosphoribosyl)-5-amino-4-(N-succinocarboxamide)-imidazole <=> 1-(5'-Phosphoribosyl)-5-amino-4-imidazolecarboxamide. 1-(5'-Phosphoribosyl)-5-amino-4-(N-succinocarboxamide)-imidazole <=> Fumarate + 1-(5'-Phosphoribosyl)-5-amino-4-imidazolecarboxamide (R04559, EC 4.3.2.2). Catalysed by adenylosuccinate lyase: Caul_3439.
10. 1-(5'-Phosphoribosyl)-5-amino-4-imidazolecarboxamide => 1-(5'-Phosphoribosyl)-5-formamido-4-imidazolecarboxamide. 10-Formyltetrahydrofolate + 1-(5'-Phosphoribosyl)-5-amino-4-imidazolecarboxamide <=> Tetrahydrofolate + 1-(5'-Phosphoribosyl)-5-formamido-4-imidazolecarboxamide (R04560, EC 2.1.2.3). Catalysed by phosphoribosylaminoimidazolecarboxamide formyltransferase / IMP cyclohydrolase: Caul_4782.
11. 1-(5'-Phosphoribosyl)-5-formamido-4-imidazolecarboxamide <=> IMP. IMP + H2O <=> 1-(5'-Phosphoribosyl)-5-formamido-4-imidazolecarboxamide (R01127, EC 3.5.4.10). Catalysed by phosphoribosylaminoimidazolecarboxamide formyltransferase / IMP cyclohydrolase: Caul_4782.

## Adenine ribonucleotide degradation, AMP => Urate (module M00958, complete in this genome)
1. AMP => IMP. Reaction R00181. No gene is listed for this step.
2. IMP => Inosine. IMP + H2O <=> Inosine + Orthophosphate (R01126, EC 3.1.3.5). Catalysed by 5'/3'-nucleotidase: Caul_3114.
3. From the substrate of step 1: AMP => Adenosine. AMP + H2O <=> Adenosine + Orthophosphate (R00183, EC 3.1.3.5). Catalysed by 5'/3'-nucleotidase: Caul_3114.
4. Adenosine => Inosine. Adenosine + H2O <=> Inosine + Ammonia (R01560, EC 3.5.4.4). Catalysed by adenosine deaminase: Caul_4066; purine-nucleoside/S-methyl-5'-thioadenosine phosphorylase / adenosine deaminase: Caul_0672.
5. Inosine <=> Hypoxanthine. Inosine + Orthophosphate <=> Hypoxanthine + alpha-D-Ribose 1-phosphate (R01863, EC 2.4.2.1). Catalysed by purine-nucleoside/S-methyl-5'-thioadenosine phosphorylase / adenosine deaminase: Caul_0672.
6. Hypoxanthine => Xanthine. Hypoxanthine + NAD+ + H2O <=> Xanthine + NADH + H+ (R01768, EC 1.17.1.4). Catalysed by xanthine dehydrogenase small subunit: Caul_3720; xanthine dehydrogenase large subunit: Caul_3719.
7. Xanthine => Urate. Xanthine + NAD+ + H2O <=> Urate + NADH + H+ (R02103, EC 1.17.1.4). Catalysed by xanthine dehydrogenase small subunit: Caul_3720; xanthine dehydrogenase large subunit: Caul_3719.

## Guanine ribonucleotide biosynthesis, IMP => GDP,GTP (module M00050, complete in this genome)
1. IMP => Xanthosine 5'-phosphate. IMP + NAD+ + H2O <=> Xanthosine 5'-phosphate + NADH + H+ (R01130, EC 1.1.1.205). Catalysed by IMP dehydrogenase: Caul_2213.
2. Xanthosine 5'-phosphate => GMP. ATP + Xanthosine 5'-phosphate + Ammonia <=> AMP + Diphosphate + GMP (R01230, EC 6.3.5.2). Catalysed by GMP synthase (glutamine-hydrolysing): Caul_2216. Alternatively: ATP + Xanthosine 5'-phosphate + L-Glutamine + H2O <=> AMP + Diphosphate + GMP + L-Glutamate (R01231, EC 6.3.5.2). Catalysed by GMP synthase (glutamine-hydrolysing): Caul_2216.
3. GMP <=> GDP. ATP + GMP <=> ADP + GDP (R00332, EC 2.7.4.8). Catalysed by guanylate kinase: Caul_2523.
4. GDP <=> GTP. ATP + GDP <=> ADP + GTP (R00330, EC 2.7.4.6). Catalysed by nucleoside-diphosphate kinase: Caul_2538.

## Adenine ribonucleotide biosynthesis, IMP => ADP,ATP (module M00049, complete in this genome)
1. IMP => N6-(1,2-Dicarboxyethyl)-AMP. GTP + IMP + L-Aspartate <=> GDP + Orthophosphate + N6-(1,2-Dicarboxyethyl)-AMP (R01135, EC 6.3.4.4). Catalysed by adenylosuccinate synthase: Caul_0658.
2. N6-(1,2-Dicarboxyethyl)-AMP => AMP. N6-(1,2-Dicarboxyethyl)-AMP <=> Fumarate + AMP (R01083, EC 4.3.2.2). Catalysed by adenylosuccinate lyase: Caul_3439.
3. AMP <=> ADP. ATP + AMP <=> 2 ADP (R00127, EC 2.7.4.3). Catalysed by adenylate kinase: Caul_1635, Caul_1162.
4. ADP <=> ATP. ATP + NDP <=> ADP + Nucleoside triphosphate (R00331, EC 2.7.4.6). Catalysed by nucleoside-diphosphate kinase: Caul_2538.

## Deoxyribonucleotide biosynthesis, ADP/GDP/CDP/UDP => dATP/dGTP/dCTP/dUTP (module M00053, complete in this genome)
1. ADP => dADP. dADP + Thioredoxin disulfide + H2O <=> Thioredoxin + ADP (R02017, EC 1.17.4.1). Catalysed by ribonucleoside-diphosphate reductase alpha chain: Caul_3858, Caul_4661, Caul_2560; ribonucleoside-diphosphate reductase beta chain: Caul_4709.
2. dADP <=> dATP. ATP + dADP <=> ADP + dATP (R01137, EC 2.7.4.6). Catalysed by nucleoside-diphosphate kinase: Caul_2538.
3. New starting compound: GDP => dGDP. dGDP + Thioredoxin disulfide + H2O <=> GDP + Thioredoxin (R02019, EC 1.17.4.1). Catalysed by ribonucleoside-diphosphate reductase alpha chain: Caul_3858, Caul_4661, Caul_2560; ribonucleoside-diphosphate reductase beta chain: Caul_4709.
4. dGDP <=> dGTP. ATP + dGDP <=> ADP + dGTP (R01857, EC 2.7.4.6). Catalysed by nucleoside-diphosphate kinase: Caul_2538.
5. New starting compound: CDP => dCDP. dCDP + Thioredoxin disulfide + H2O <=> Thioredoxin + CDP (R02024, EC 1.17.4.1). Catalysed by ribonucleoside-diphosphate reductase alpha chain: Caul_3858, Caul_4661, Caul_2560; ribonucleoside-diphosphate reductase beta chain: Caul_4709.
6. dCDP => dCTP. ATP + dCDP <=> ADP + dCTP (R02326, EC 2.7.4.6). Catalysed by nucleoside-diphosphate kinase: Caul_2538.
7. New starting compound: UDP => dUDP. dUDP + Thioredoxin disulfide + H2O <=> Thioredoxin + UDP (R02018, EC 1.17.4.1). Catalysed by ribonucleoside-diphosphate reductase alpha chain: Caul_3858, Caul_4661, Caul_2560; ribonucleoside-diphosphate reductase beta chain: Caul_4709.
8. dUDP => dUTP. ATP + dUDP <=> ADP + dUTP (R02331, EC 2.7.4.6). Catalysed by nucleoside-diphosphate kinase: Caul_2538.

## Guanine ribonucleotide degradation, GMP => Urate (module M00959, complete in this genome)
1. GMP => Guanosine. GMP + H2O <=> Guanosine + Orthophosphate (R01227, EC 3.1.3.5). Catalysed by 5'/3'-nucleotidase: Caul_3114.
2. Guanosine <=> Guanine. Guanosine + Orthophosphate <=> Guanine + alpha-D-Ribose 1-phosphate (R02147, EC 2.4.2.1). Catalysed by purine-nucleoside/S-methyl-5'-thioadenosine phosphorylase / adenosine deaminase: Caul_0672.
3. Guanine => Xanthine. Guanine + H2O <=> Xanthine + Ammonia (R01676, EC 3.5.4.3). Catalysed by guanine deaminase: Caul_3717.
4. Xanthine => Urate. Reaction R02103 (Caul_3720, Caul_3719), as in step 7 of module M00958.

## Purine degradation, xanthine => urea (module M00546, partly present)
1. Xanthine => Urate. Reaction R02103 (Caul_3720, Caul_3719), as in step 7 of module M00958.
2. Urate => 5-Hydroxyisourate. Reaction R02106 or R09514. No gene is listed for this step.
3. 5-Hydroxyisourate => 5-Hydroxy-2-oxo-4-ureido-2,5-dihydro-1H-imidazole-5-carboxylate. 5-Hydroxyisourate + H2O <=> 5-Hydroxy-2-oxo-4-ureido-2,5-dihydro-1H-imidazole-5-carboxylate (R06601, EC 3.5.2.17). Catalysed by 5-hydroxyisourate hydrolase: Caul_3721.
4. 5-Hydroxy-2-oxo-4-ureido-2,5-dihydro-1H-imidazole-5-carboxylate => (S)-Allantoin. 5-Hydroxy-2-oxo-4-ureido-2,5-dihydro-1H-imidazole-5-carboxylate <=> (S)-Allantoin + CO2 (R06604, EC 4.1.1.97). Catalysed by 2-oxo-4-hydroxy-4-carboxy-5-ureidoimidazoline decarboxylase: Caul_3708.
5. (S)-Allantoin <=> Allantoate. (S)-Allantoin + H2O <=> Allantoate (R02425, EC 3.5.2.5). Catalysed by allantoinase: Caul_3707.
6. Allantoate <=> Urea. Reaction R02422. No gene is listed for this step.

## Further reactions
D-Ribose 5-phosphate => 5-Phospho-alpha-D-ribose 1-diphosphate. ATP + D-Ribose 5-phosphate <=> AMP + 5-Phospho-alpha-D-ribose 1-diphosphate (R01049, EC 2.7.6.1). Catalysed by ribose-phosphate pyrophosphokinase: Caul_0671.
AMP => Adenine. AMP + H2O <=> Adenine + D-Ribose 5-phosphate (R00182, EC 3.2.2.4). Catalysed by AMP nucleosidase: Caul_4704.
Adenine => Hypoxanthine. Adenine + H2O <=> Hypoxanthine + Ammonia (R01244, EC 3.5.4.2). Catalysed by adenine deaminase: Caul_0816.
Hypoxanthine => IMP. IMP + Diphosphate <=> Hypoxanthine + 5-Phospho-alpha-D-ribose 1-diphosphate (R01132, EC 2.4.2.8). Catalysed by hypoxanthine phosphoribosyltransferase: Caul_3215.
dAMP <=> dADP. ATP + dAMP <=> ADP + dADP (R01547, EC 2.7.4.3). Catalysed by adenylate kinase: Caul_1635, Caul_1162.
dAMP <=> Deoxyadenosine. dAMP + H2O <=> Deoxyadenosine + Orthophosphate (R02088, EC 3.1.3.5, 3.1.3.89). Catalysed by 5'/3'-nucleotidase: Caul_3114; 5'-nucleotidase: Caul_2898.
Deoxyadenosine => Deoxyinosine. Deoxyadenosine + H2O <=> Deoxyinosine + Ammonia (R02556, EC 3.5.4.4). Catalysed by adenosine deaminase: Caul_4066.
Adenosine <=> Adenine. Adenosine + Orthophosphate <=> Adenine + alpha-D-Ribose 1-phosphate (R01561, EC 2.4.2.1). Catalysed by purine-nucleoside/S-methyl-5'-thioadenosine phosphorylase / adenosine deaminase: Caul_0672.
Xanthine => Xanthosine 5'-phosphate. Xanthosine 5'-phosphate + Diphosphate <=> Xanthine + 5-Phospho-alpha-D-ribose 1-diphosphate (R02142, EC 2.4.2.8). Catalysed by hypoxanthine phosphoribosyltransferase: Caul_3215.
Xanthosine 5'-phosphate => Xanthosine. Xanthosine 5'-phosphate + H2O <=> Xanthosine + Orthophosphate (R02719, EC 3.1.3.5). Catalysed by 5'/3'-nucleotidase: Caul_3114.
Allantoate => (S)-Ureidoglycine. Allantoate + H2O <=> (S)-Ureidoglycine + Ammonia + CO2 (R02423, EC 3.5.3.9). Catalysed by allantoate deiminase: Caul_3705.
Carbamoyl phosphate => HCO3- + Ammonia. ATP + Ammonia + HCO3- <=> ADP + Carbamoyl phosphate + H2O (R00150, EC 2.7.2.2). Catalysed by carbamate kinase: Caul_2963.
(S)-Ureidoglycine => Glycine + Oxalureate. (S)-Ureidoglycine + Glyoxylate <=> Glycine + Oxalureate (R10908, EC 2.6.1.112). Catalysed by (S)-ureidoglycine---glyoxylate transaminase: Caul_3706.
ATP => AMP. ATP + H2O <=> AMP + Diphosphate (R00087, EC 3.6.1.9). Catalysed by nucleoside triphosphate diphosphatase: Caul_2613.
Guanine => GMP. GMP + Diphosphate <=> Guanine + 5-Phospho-alpha-D-ribose 1-diphosphate (R01229, EC 2.4.2.8). Catalysed by hypoxanthine phosphoribosyltransferase: Caul_3215.
dGTP => dGMP. dGTP + H2O <=> dGMP + Diphosphate (R01855, EC 3.6.1.-). Catalysed by XTP/dITP diphosphohydrolase: Caul_0172.
dGMP <=> Deoxyguanosine. dGMP + H2O <=> Deoxyguanosine + Orthophosphate (R01968, EC 3.1.3.5, 3.1.3.89). Catalysed by 5'/3'-nucleotidase: Caul_3114; 5'-nucleotidase: Caul_2898.
dGMP <=> dGDP. ATP + dGMP <=> ADP + dGDP (R02090, EC 2.7.4.8). Catalysed by guanylate kinase: Caul_2523.
N6-Succino-2-amino-2'-deoxyadenylate => dZMP. N6-Succino-2-amino-2'-deoxyadenylate <=> dZMP + Fumarate (R12851, EC 4.3.2.2). Catalysed by adenylosuccinate lyase: Caul_3439.
dZMP => dZDP. dZMP + ATP <=> dZDP + ADP (R12852, EC 2.7.4.8). Catalysed by guanylate kinase: Caul_2523.
dZDP => dZTP. dZDP + ATP <=> dZTP + ADP (R12853, EC 2.7.4.6). Catalysed by nucleoside-diphosphate kinase: Caul_2538.
dGTP => Deoxyguanosine. dGTP + H2O <=> Deoxyguanosine + Triphosphate (R01856, EC 3.1.5.1). Catalysed by dGTPase: Caul_3124.
GTP => GMP. GTP + H2O <=> GMP + Diphosphate (R00426, EC 3.6.1.9). Catalysed by nucleoside triphosphate diphosphatase: Caul_2613.
GTP => Guanosine 3'-diphosphate 5'-triphosphate. ATP + GTP <=> AMP + Guanosine 3'-diphosphate 5'-triphosphate (R00429, EC 2.7.6.5). Catalysed by GTP diphosphokinase / guanosine-3',5'-bis(diphosphate) 3'-diphosphatase: Caul_1728.
Guanosine 3'-diphosphate 5'-triphosphate <=> Guanosine 3',5'-bis(diphosphate). Guanosine 3'-diphosphate 5'-triphosphate + H2O <=> Guanosine 3',5'-bis(diphosphate) + Orthophosphate (R03409, EC 3.6.1.11, 3.6.1.40). Catalysed by exopolyphosphatase / guanosine-5'-triphosphate,3'-diphosphate pyrophosphatase: Caul_2549, Caul_2210.
Guanosine 3',5'-bis(diphosphate) <=> GDP. Guanosine 3',5'-bis(diphosphate) + H2O <=> GDP + Diphosphate (R00336, EC 3.1.7.2). Catalysed by GTP diphosphokinase / guanosine-3',5'-bis(diphosphate) 3'-diphosphatase: Caul_1728.
IDP <=> ITP. ATP + IDP <=> ADP + ITP (R00722, EC 2.7.4.6). Catalysed by nucleoside-diphosphate kinase: Caul_2538.
ITP => IMP. ITP + H2O <=> IMP + Diphosphate (R00720, EC 3.6.1.66). Catalysed by XTP/dITP diphosphohydrolase: Caul_0172; nucleoside triphosphate diphosphatase: Caul_2613.
alpha-D-Ribose 1-phosphate <=> D-Ribose 5-phosphate (R01057, EC 5.4.2.2). Catalysed by phosphomannomutase / phosphoglucomutase: Caul_1207.
XTP => Xanthosine 5'-phosphate. XTP + H2O <=> Xanthosine 5'-phosphate + Diphosphate (R02720, EC 3.6.1.66). Catalysed by XTP/dITP diphosphohydrolase: Caul_0172.
dIDP <=> dITP. ATP + dIDP <=> ADP + dITP (R03530, EC 2.7.4.6). Catalysed by nucleoside-diphosphate kinase: Caul_2538.
dITP => 2'-Deoxyinosine 5'-phosphate. dITP + H2O <=> 2'-Deoxyinosine 5'-phosphate + Diphosphate (R03531, EC 3.6.1.66). Catalysed by XTP/dITP diphosphohydrolase: Caul_0172.
2',3'-Cyclic AMP => 3'-AMP. 2',3'-Cyclic AMP + H2O <=> 3'-AMP (R03537, EC 3.1.4.16). Catalysed by 2',3'-cyclic-nucleotide 2'-phosphodiesterase: Caul_0776.
3'-AMP => Adenosine. 3'-AMP + H2O <=> Adenosine + Orthophosphate (R01562, EC 3.1.3.6). Catalysed by 5'/3'-nucleotidase: Caul_3114.
2',3'-Cyclic GMP => Guanosine 3'-phosphate. 2',3'-Cyclic GMP + H2O <=> Guanosine 3'-phosphate (R05135, EC 3.1.4.16). Catalysed by 2',3'-cyclic-nucleotide 2'-phosphodiesterase: Caul_0776.
Guanosine 3'-phosphate => Guanosine. Guanosine 3'-phosphate + H2O <=> Guanosine + Orthophosphate (R02148, EC 3.1.3.6). Catalysed by 5'/3'-nucleotidase: Caul_3114.
Sulfate => Adenylyl sulfate. ATP + Sulfate <=> Diphosphate + Adenylyl sulfate (R00529, EC 2.7.7.4). Catalysed by bifunctional enzyme CysN/CysC: Caul_1749; sulfate adenylyltransferase subunit 2: Caul_1750.
Adenylyl sulfate => 3'-Phosphoadenylyl sulfate. ATP + Adenylyl sulfate <=> ADP + 3'-Phosphoadenylyl sulfate (R00509, EC 2.7.1.25). Catalysed by bifunctional enzyme CysN/CysC: Caul_1749.

## Compounds on the reference map, across all species
ATP; ADP; CO2; Ammonia; AMP; GDP; Glycine; DNA; GTP; RNA; Glyoxylate; 3'-Phosphoadenylyl sulfate; Adenosine 3',5'-bisphosphate; Sulfate; L-Glutamine; ITP; Urea; IDP; D-Ribose 5-phosphate; 5-Phospho-alpha-D-ribose 1-diphosphate; IMP; dATP; GMP; Adenine; Carbamoyl phosphate; dADP; Oxalate; Adenosine; Adenylyl sulfate; Guanine; Hypoxanthine; dGTP; HCO3-; Inosine; ADP-ribose; Deoxyguanosine; dAMP; dGDP; dGMP; Urate; Xanthine; Guanosine; Allantoate; Deoxyadenosine; 3',5'-Cyclic AMP; (S)-Ureidoglycolate; alpha-D-Ribose 1-phosphate; Xanthosine 5'-phosphate; XTP; Oxalureate; 3',5'-Cyclic GMP; Guanosine 3',5'-bis(diphosphate); P1,P4-Bis(5'-adenosyl)tetraphosphate; P1,P4-Bis(5'-guanosyl) tetraphosphate; dIDP; dITP; 3'-AMP; Oxamate; Xanthosine; (S)-Ureidoglycine; (R)(-)-Allantoin; (S)-Allantoin; 2',3'-Cyclic AMP; N-Formiminoglycine; 5-Phosphoribosylamine; Aminoimidazole ribotide; Adenosine tetraphosphate; Inosine 5'-tetraphosphate; N6-(1,2-Dicarboxyethyl)-AMP; 5'-Phosphoribosylglycinamide; 5-Amino-4-imidazolecarboxyamide; 5'-Phosphoribosyl-N-formylglycinamide; P1,P4-Bis(5'-xanthosyl) tetraphosphate; Guanosine 3'-diphosphate 5'-triphosphate; 2-(Formamido)-N1-(5'-phosphoribosyl)acetamidine; 1-(5'-Phosphoribosyl)-5-amino-4-imidazolecarboxamide; 1-(5'-Phosphoribosyl)-5-formamido-4-imidazolecarboxamide; 1-(5-Phospho-D-ribosyl)-5-amino-4-imidazolecarboxylate; 1-(5'-Phosphoribosyl)-5-amino-4-(N-succinocarboxamide)-imidazole; 5-Aminoimidazole; Deoxyinosine; Urate-3-ribonucleoside; 5-Ureido-4-imidazole carboxylate; 5-Amino-4-imidazole carboxylate; Acetyl adenylate; Guanosine 3'-phosphate; 2',3'-Cyclic GMP; Imidazolone; 2'-Deoxyinosine 5'-phosphate; P1,P3-Bis(5'-adenosyl) triphosphate; 5'-Benzoylphosphoadenosine; 5'-Butyrylphosphoinosine; 5-Hydroxyisourate; 5-Hydroxy-2-oxo-4-ureido-2,5-dihydro-1H-imidazole-5-carboxylate; 5-Carboxyamino-1-(5-phospho-D-ribosyl)imidazole; N6-Succino-2-amino-2'-deoxyadenylate; dZMP; dZDP; dZTP; 8-Hydroxyadenine; 2,8-Dihydroxyadenine

## Modules complete in this genome
De novo purine biosynthesis, PRPP + glutamine => IMP (M00048)
Adenine ribonucleotide biosynthesis, IMP => ADP,ATP (M00049)
Guanine ribonucleotide biosynthesis, IMP => GDP,GTP (M00050)
Deoxyribonucleotide biosynthesis, ADP/GDP/CDP/UDP => dATP/dGTP/dCTP/dUTP (M00053)
PRPP biosynthesis, ribose-5P => PRPP (M00005)
Guanine ribonucleotide degradation, GMP => Urate (M00959)
Adenine ribonucleotide degradation, AMP => Urate (M00958)

## Related pathways
Pentose phosphate pathway; Arginine biosynthesis; Alanine, aspartate and glutamate metabolism; Glycine, serine and threonine metabolism; Histidine metabolism; Glyoxylate and dicarboxylate metabolism; Thiamine metabolism; Riboflavin metabolism; Folate biosynthesis
